Pathway: Biotin metabolism - Vulpes lagopus (Arctic fox)
KEGG pathway vlg00780
Organism: Vulpes lagopus (Arctic fox) (Eukaryotes > Animals > Mammals > Carnivora)
The steps and any description are KEGG's general ones. This genome's genes are matched to them by orthology.
Class: Metabolism > Metabolism of cofactors and vitamins

Biotin (vitamin H or vitamin B7) is the essential cofactor of biotin-dependent carboxylases, such as pyruvate carboxylase and acetyl-CoA carboxylase. Mammals cannot synthesize biotin, while in bacteria, fungi, and plants it is synthesized from pimelate thioester through different pathways. In E. coli and many organisms, pimelate thioester is derived from malonyl-ACP. The pathway starts with the methylation to malonyl-ACP methyl ester, followed by the fatty acid chain elongation cycle to form pimeloyl-ACP methyl ester, which is then demethylated to form pimeloyl-ACP. Pimeloyl-ACP is converted to biotin through the final four steps in the biotin bicyclic ring assembly, which are conserved among biotin-producing organisms. In B. subtilis, biotin is derived from pimeloyl-ACP formed by oxidative cleavage of long-chain acyl-ACPs. Some bacteria synthesize biotin from pimeloyl-CoA derived from pimelate. Biotin is covalently attached to biotin-dependent carboxylase by biotin protein ligase, also known as holocarboxylase synthase in mammals, to form an active holocarboxylase. After degradation of the biotinylated carboxylase into biocytin, it is further degraded by biotinidase to release free biotin, which is recycled in holocarboxylase synthesis. Biotin is catabolized by beta-oxidation of the valeric acid side chain or oxidation of sulfur in the heterocyclic ring.

## Pimeloyl-ACP biosynthesis, BioC-BioH pathway, malonyl-ACP => pimeloyl-ACP (module M00572, partly present)
Step 1: Malonyl-[acyl-carrier protein] => Malonyl-[acp] methyl ester. Reaction R09543. No gene is listed for this step.
Step 2: Malonyl-[acp] methyl ester => 3-Ketoglutaryl-[acp] methyl ester. Malonyl-[acp] methyl ester + Malonyl-[acyl-carrier protein] <=> 3-Ketoglutaryl-[acp] methyl ester + CO2 + Acyl-carrier protein (R10115, EC 2.3.1.179). Catalysed by 3-oxoacyl-[acyl-carrier-protein] synthase II: OXSM (121478771), 121495275.
Step 3: 3-Ketoglutaryl-[acp] methyl ester => 3-Hydroxyglutaryl-[acp] methyl ester. 3-Ketoglutaryl-[acp] methyl ester + NADPH + H+ <=> 3-Hydroxyglutaryl-[acp] methyl ester + NADP+ (R10116, EC 1.1.1.100). Catalysed by 3-oxoacyl-[acyl-carrier protein] reductase: 121495276.
Step 4: 3-Hydroxyglutaryl-[acp] methyl ester => Enoylglutaryl-[acp] methyl ester. 3-Hydroxyglutaryl-[acp] methyl ester <=> Enoylglutaryl-[acp] methyl ester + H2O (R10117, EC 4.2.1.59). Catalysed by 3-hydroxyacyl-[acyl-carrier-protein] dehydratase: 121495272.
Step 5: Enoylglutaryl-[acp] methyl ester => Glutaryl-[acp] methyl ester. Reaction R10118. No gene is listed for this step.
Step 6: Glutaryl-[acp] methyl ester => 3-Ketopimeloyl-[acp] methyl ester. Glutaryl-[acp] methyl ester + Malonyl-[acyl-carrier protein] <=> 3-Ketopimeloyl-[acp] methyl ester + CO2 + Acyl-carrier protein (R10119, EC 2.3.1.179). Catalysed by 3-oxoacyl-[acyl-carrier-protein] synthase II: OXSM, 121495275.
Step 7: 3-Ketopimeloyl-[acp] methyl ester => 3-Hydroxypimeloyl-[acp] methyl ester. 3-Ketopimeloyl-[acp] methyl ester + NADPH + H+ <=> 3-Hydroxypimeloyl-[acp] methyl ester + NADP+ (R10120, EC 1.1.1.100). Catalysed by 3-oxoacyl-[acyl-carrier protein] reductase: 121495276.
Step 8: 3-Hydroxypimeloyl-[acp] methyl ester => Enoylpimeloyl-[acp] methyl ester. 3-Hydroxypimeloyl-[acp] methyl ester <=> Enoylpimeloyl-[acp] methyl ester + H2O (R10121, EC 4.2.1.59). Catalysed by 3-hydroxyacyl-[acyl-carrier-protein] dehydratase: 121495272.
Step 9: Enoylpimeloyl-[acp] methyl ester => Pimeloyl-[acyl-carrier protein] methyl ester. Reaction R10122. No gene is listed for this step.
Step 10: Pimeloyl-[acyl-carrier protein] methyl ester => Pimeloyl-[acyl-carrier protein]. Reaction R09725. No gene is listed for this step.

## Further reactions
- Biotin => Biotinyl-5'-AMP. ATP + Biotin <=> Diphosphate + Biotinyl-5'-AMP (R01074, EC 6.3.4.10, 6.3.4.11, 6.3.4.15, 6.3.4.9). Catalysed by biotin---protein ligase: HLCS (121479299).
- Biotinyl-5'-AMP => Holo-[carboxylase]. Biotinyl-5'-AMP + Apo-[carboxylase] <=> AMP + Holo-[carboxylase] (R05145, EC 6.3.4.10, 6.3.4.11, 6.3.4.15, 6.3.4.9). Catalysed by biotin---protein ligase: HLCS.
- Biocytin => L-Lysine + Biotin. Biocytin + H2O <=> Biotin + L-Lysine (R01077, EC 3.5.1.12). Catalysed by biotinidase: BTD (121478712).
